Organism: Microlunatus elymi. Proteins placed by automatic annotation (unreviewed entries).

Sub-pathway: cob(II)yrinate a,c-diamide from precorrin-2 (aerobic route)
Step 9 of 10: hydrogenobyrinic acid a,c-diamide synthase (glutamine-hydrolyzing) (EC 6.3.5.9). Genes: cobB (FOE78_09570, A0A516Q5I8)
  hydrogenobyrinate + 2 L-glutamine + 2 ATP + 2 H2O = hydrogenobyrinate a,c-diamide + 2 L-glutamate + 2 ADP + 2 phosphate + 2 H(+) [RHEA:12544]

Sub-pathway: adenosylcobalamin from cob(II)yrinate a,c-diamide
Step 2 of 7: corrinoid adenosyltransferase (EC 2.5.1.17). Genes: FOE78_14915 (A0A516Q1F0)
  2 cob(II)yrinate a,c diamide + reduced [electron-transfer flavoprotein] + 2 ATP = 2 adenosylcob(III)yrinate a,c-diamide + 2 triphosphate + oxidized [electron-transfer flavoprotein] + 3 H(+) [RHEA:11528]
  2 cob(II)alamin + reduced [electron-transfer flavoprotein] + 2 ATP = 2 adenosylcob(III)alamin + 2 triphosphate + oxidized [electron-transfer flavoprotein] + 3 H(+) [RHEA:28671]
Step 5 of 7: adenosylcobinamide-phosphate guanylyltransferase (EC 2.7.7.62); adenosylcobinamide kinase (EC 2.7.1.156). Genes: cobU (FOE78_15960, A0A516Q1B0)
  adenosylcob(III)inamide phosphate + GTP + H(+) = adenosylcob(III)inamide-GDP + diphosphate [RHEA:22712]
  adenosylcob(III)inamide + ATP = adenosylcob(III)inamide phosphate + ADP + H(+) [RHEA:15769]
  adenosylcob(III)inamide + GTP = adenosylcob(III)inamide phosphate + GDP + H(+) [RHEA:15765]
Step 7 of 7: adenosylcobinamide-GDP ribazoletransferase (EC 2.7.8.26). Genes: cobS (FOE78_15965, A0A516Q5Z3)
  alpha-ribazole 5'-phosphate + adenosylcob(III)inamide-GDP = adenosylcob(III)alamin 5'-phosphate + GMP + H(+) [RHEA:23560]
  alpha-ribazole + adenosylcob(III)inamide-GDP = adenosylcob(III)alamin + GMP + H(+) [RHEA:16049]

Pathway: adenosylcobalamin biosynthesis (cofactor biosynthesis) in Microlunatus elymi.
